Murein Recycling in Rhodopseudomonas palustris BAL398
Subsystem of EMBL GEMs Rhodopseudomonas palustris BAL398, a genome-scale metabolic model of Rhodopseudomonas palustris BAL398. It holds 27 reactions and 24 genes.
The model file names no subsystems; reactions are grouped by the subsystem or pathway that their identifiers have in BiGG, VMH, KEGG or MetaCyc, so a group may be only a fragment of its pathway.

1. Murein D,D-endopeptidase (murein5px4p) (periplasm) (MDDEP3pp)
   H2O + Two disacharide linked murein units, pentapeptide crosslinked tetrapeptide (A2pm->D-ala) (middle of chain) => Two linked disacharide pentapeptide and tetrapeptide murein units (uncrosslinked, middle of chain)  (periplasm)
   Genes: WP_044417109.1

2. Murein D,D-endopeptidase (murein4px4px4p) (periplasm) (MDDEP4pp)
   H2O + Three disacharide linked murein units (tetrapeptide crosslinked tetrapeptide (A2pm->D-ala) & tetrapeptide corsslinked tetrapeptide (A2pm->D-ala)) (middle of chain) => Three disacharide linked murein units (tetrapeptide crosslinked tetrapeptide (A2pm->D-ala), one uncrosslinked tetrapaptide) (middle of chain)  (periplasm)
   Genes: WP_044417109.1

3. Murein lytic transglycosylase (murein4px4p4p) (periplasm) (MLTGY4pp)
   Three disacharide linked murein units (tetrapeptide crosslinked tetrapeptide (A2pm->D-ala), one uncrosslinked tetrapaptide) (middle of chain) => N-Acetyl-D-glucosamine(anhydrous)N-Acetylmuramyl-tetrapeptide + Two disacharide linked murein units, tetrapeptide corsslinked tetrapeptide (A2pm->D-ala) (middle of chain)  (periplasm)
   Genes: WP_044406482.1 or WP_044407343.1 or WP_044410632.1 or WP_044415328.1 or WP_080901161.1 or WP_080901172.1 or WP_080901200.1 or WP_080901217.1 or WP_080901249.1

4. N-Acetyl-D-glucosamine(anhydrous)N-Acetylmuramyl-tetrapeptide amidase (periplasm) (AGM4PApp)
   N-Acetyl-D-glucosamine(anhydrous)N-Acetylmuramyl-tetrapeptide + H2O => L-alanine-D-glutamate-meso-2,6-diaminoheptanedioate-D-alanine + N-Acetyl-D-glucosamine(anhydrous)N-Acetylmuramic acid  (periplasm)
   Genes: WP_044410403.1 or WP_044414407.1

5. GlcNAc-anhMurNAc transport in via proton symport (periplasm) (AGMt2pp)
   N-Acetyl-D-glucosamine(anhydrous)N-Acetylmuramic acid [periplasm] + H+ [periplasm] => N-Acetyl-D-glucosamine(anhydrous)N-Acetylmuramic acid [cytosol] + H+ [cytosol]
   Genes: WP_044412339.1

6. N-Acetyl-D-glucosamine(anhydrous)N-Acetylmuramyl beta -1,4-N-acetylglucosaminidase (AGMH)
   N-Acetyl-D-glucosamine(anhydrous)N-Acetylmuramic acid + H2O => N-Acetyl-D-glucosamine + 1,6-anhydrous-N-Acetylmuramate  (cytosol)
   Genes: WP_044415784.1

7. N-acetylglucosamine kinase (ACGAMK), EC 2.7.1.59
   N-Acetyl-D-glucosamine + ATP => N-Acetyl-D-glucosamine 6-phosphate + ADP + H+  (cytosol)
   Genes: WP_044415807.1

8. 1,6-anhydrous-N-Acetylmuramate kinase (ANHMK)
   1,6-anhydrous-N-Acetylmuramate + ATP + H2O => N-acetylmuramate 6-phosphate + ADP + H+  (cytosol)
   Genes: WP_044410777.1

9. GlcNAc-anhMurNAc tetrapeptide transport in via proton symport (periplasm) (AGM4Pt2pp)
   N-Acetyl-D-glucosamine(anhydrous)N-Acetylmuramyl-tetrapeptide [periplasm] + H+ [periplasm] => N-Acetyl-D-glucosamine(anhydrous)N-Acetylmuramyl-tetrapeptide [cytosol] + H+ [cytosol]
   Genes: WP_044412339.1

10. N-Acetyl-D-glucosamine(anhydrous)N-Acetylmuramyl-tetrapeptide amidase (AGM4PA)
   N-Acetyl-D-glucosamine(anhydrous)N-Acetylmuramyl-tetrapeptide + H2O => L-alanine-D-glutamate-meso-2,6-diaminoheptanedioate-D-alanine + N-Acetyl-D-glucosamine(anhydrous)N-Acetylmuramic acid  (cytosol)
   Genes: WP_044410403.1 or WP_080901170.1

11. Tetrapeptide L,D-carboxypeptidase (4PCP)
   L-alanine-D-glutamate-meso-2,6-diaminoheptanedioate-D-alanine + H2O => L-alanine-D-glutamate-meso-2,6-diaminoheptanedioate + D-Alanine  (cytosol)

12. L-alanyl-gamma-D-glutamyl-meso-diaminopimelate hydrolase (LADGMDH)
   L-alanine-D-glutamate-meso-2,6-diaminoheptanedioate + H2O => Meso-2,6-Diaminoheptanedioate + L-alanine-D-glutamate  (cytosol)

13. L-alanyl-gamma-glutamate epimerase (ALAGLUE), EC 5.1.1.20
   L-alanine-D-glutamate <=> L-alanine-L-glutamate  (cytosol)
   Genes: WP_044407103.1

14. L-alanyl-gamma-L-glutamate peptidase (LALGP), EC 3.4.13.18
   L-alanine-L-glutamate + H2O => L-Alanine + L-Glutamate  (cytosol)

15. UDP-N-acetylmuramate:L-alanyl-gamma-D-glutamyl-meso-diaminopimelate ligase (UM3PL)
   L-alanine-D-glutamate-meso-2,6-diaminoheptanedioate + ATP + UDP-N-acetylmuramate => ADP + H+ + Phosphate + UDP-N-acetylmuramoyl-L-alanyl-D-gamma-glutamyl-meso-2,6-diaminopimelate  (cytosol)

16. N-Acetyl-D-glucosamine(anhydrous)N-Acetylmuramyl-tetrapeptide beta -1,4-N-acetylglucosaminidase (AGM4PH)
   N-Acetyl-D-glucosamine(anhydrous)N-Acetylmuramyl-tetrapeptide + H2O => N-Acetyl-D-glucosamine + 1,6-anhydrous-N-Acetylmuramyl-tetrapeptide  (cytosol)
   Genes: WP_044415784.1

17. Anhydrous-N-Acetylmuramyl-tetrapeptide amidase (AM4PA)
   1,6-anhydrous-N-Acetylmuramyl-tetrapeptide + H2O => L-alanine-D-glutamate-meso-2,6-diaminoheptanedioate-D-alanine + 1,6-anhydrous-N-Acetylmuramate  (cytosol)
   Genes: WP_044410403.1 or WP_080901170.1

18. Murein D,D-endopeptidase (murein4px4p) (periplasm) (MDDEP1pp)
   H2O + Two disacharide linked murein units, tetrapeptide corsslinked tetrapeptide (A2pm->D-ala) (middle of chain) => Two linked disacharide tetrapeptide murein units (uncrosslinked, middle of chain)  (periplasm)
   Genes: WP_044417109.1

19. Murein lytic transglycosylase (murein4p4p) (periplasm) (MLTGY1pp)
   Two linked disacharide tetrapeptide murein units (uncrosslinked, middle of chain) => 2 N-Acetyl-D-glucosamine(anhydrous)N-Acetylmuramyl-tetrapeptide  (periplasm)
   Genes: WP_044406482.1 or WP_044407343.1 or WP_044410632.1 or WP_044415328.1 or WP_080901161.1 or WP_080901172.1 or WP_080901200.1 or WP_080901217.1 or WP_080901249.1

20. Murein L,D-endopeptidase (murein5px3p) (periplasm) (MLDEP2pp)
   H2O + Two disacharide linked murein units, pentapeptide corsslinked tripeptide (A2pm->A2pm) (middle of chain) => Two linked disacharide pentapeptide and tripeptide murein units (uncrosslinked, middle of chain)  (periplasm)
   Genes: WP_044416429.1 or WP_044417693.1 or WP_044417782.1 or WP_044418534.1 or WP_080901185.1 or WP_080901202.1

21. Murein lytic transglycosylase (murein4p3p) (periplasm) (MLTGY2pp)
   Two linked disacharide tetrapeptide and tripeptide murein units (uncrosslinked, middle of chain) => N-Acetyl-D-glucosamine(anhydrous)N-Acetylmuramyl-tripeptide + N-Acetyl-D-glucosamine(anhydrous)N-Acetylmuramyl-tetrapeptide  (periplasm)
   Genes: WP_044406482.1 or WP_044407343.1 or WP_044410632.1 or WP_044415328.1 or WP_080901161.1 or WP_080901172.1 or WP_080901200.1 or WP_080901217.1 or WP_080901249.1

22. N-Acetyl-D-glucosamine(anhydrous)N-Acetylmuramyl-tripeptide amidase (periplasm) (AGM3PApp)
   N-Acetyl-D-glucosamine(anhydrous)N-Acetylmuramyl-tripeptide + H2O => L-alanine-D-glutamate-meso-2,6-diaminoheptanedioate + N-Acetyl-D-glucosamine(anhydrous)N-Acetylmuramic acid  (periplasm)
   Genes: WP_044410403.1 or WP_044414407.1

23. GlcNAc-anhMurNAc tripeptide transport in via proton symport (periplasm) (AGM3Pt2pp)
   N-Acetyl-D-glucosamine(anhydrous)N-Acetylmuramyl-tripeptide [periplasm] + H+ [periplasm] => N-Acetyl-D-glucosamine(anhydrous)N-Acetylmuramyl-tripeptide [cytosol] + H+ [cytosol]
   Genes: WP_044412339.1

24. N-Acetyl-D-glucosamine(anhydrous)N-Acetylmuramyl-tripeptide amidase (AGM3PA)
   N-Acetyl-D-glucosamine(anhydrous)N-Acetylmuramyl-tripeptide + H2O => L-alanine-D-glutamate-meso-2,6-diaminoheptanedioate + N-Acetyl-D-glucosamine(anhydrous)N-Acetylmuramic acid  (cytosol)
   Genes: WP_044410403.1 or WP_080901170.1

25. N-Acetyl-D-glucosamine(anhydrous)N-Acetylmuramyl-tripeptide beta -1,4-N-acetylglucosaminidase (AGM3PH)
   N-Acetyl-D-glucosamine(anhydrous)N-Acetylmuramyl-tripeptide + H2O => N-Acetyl-D-glucosamine + 1,6-anhydrous-N-Acetylmuramyl-tripeptide  (cytosol)
   Genes: WP_044415784.1

26. Anhydrous-N-Acetylmuramyl-tripeptide amidase (AM3PA)
   1,6-anhydrous-N-Acetylmuramyl-tripeptide + H2O => L-alanine-D-glutamate-meso-2,6-diaminoheptanedioate + 1,6-anhydrous-N-Acetylmuramate  (cytosol)
   Genes: WP_044410403.1 or WP_080901170.1

27. Murein lytic transglycosylase (murein3p3p) (periplasm) (MLTGY3pp)
   Two linked disacharide tripeptide murein units (uncrosslinked, middle of chain) => 2 N-Acetyl-D-glucosamine(anhydrous)N-Acetylmuramyl-tripeptide  (periplasm)
   Genes: WP_044406482.1 or WP_044407343.1 or WP_044410632.1 or WP_044415328.1 or WP_080901161.1 or WP_080901172.1 or WP_080901200.1 or WP_080901217.1 or WP_080901249.1